EMBL GEMs Chelonobacter oris 1662: Glyoxylate Metabolism
Organism: Chelonobacter oris 1662
4 reactions and 2 genes.
The model file names no subsystems; reactions are grouped by the subsystem or pathway that their identifiers have in BiGG, VMH, KEGG or MetaCyc, so a group may be only a fragment of its pathway.

1. Glyoxalate carboligase (GLXCL), EC 4.1.1.47
   2 Glyoxylate + H+ => 2-Hydroxy-3-oxopropanoate + CO2  (cytosol)

2. Glycerate kinase (GLYCK), EC 2.7.1.31
   ATP + (R)-Glycerate => 3-Phospho-D-glycerate + ADP + H+  (cytosol)
   Genes: WP_034612012.1

3. Glycolate dehydrogenase (NAD) (GLYCLTDx), EC 1.1.1.79
   Glyoxylate + H+ + NADH => Glycolate + NAD+  (cytosol)
   Genes: WP_034618228.1

4. Glycolate dehydrogenase (NADP) (GLYCLTDy), EC 1.1.1.79
   Glyoxylate + H+ + NADPH => Glycolate + NADP+  (cytosol)
   Genes: WP_034618228.1

Genes: WP_034612012.1, WP_034618228.1